DUMP biosynthesis in Roseovarius litoreus

Class: Pyrimidine metabolism. Proteins placed by automatic annotation (unreviewed entries).

Sub-pathway: dUMP from dCTP (dUTP route)
Step 2 of 2: dUTP diphosphatase (EC 3.6.1.23). Genes: dut (SAMN05443432_101360, A0A1M7A9P2)
  dUTP + H2O = dUMP + diphosphate + H(+) [RHEA:10248]
